Peptidoglycan recycling in Nonomuraea phyllanthi

Class: Cell wall biogenesis. Proteins placed by automatic annotation (unreviewed entries).

Member: anhydro-N-acetylmuramic acid kinase (EC 2.7.1.170). Genes: anmK (FH608_023630, A0A5C4WEA5)
  1,6-anhydro-N-acetyl-beta-muramate + ATP + H2O = N-acetyl-D-muramate 6-phosphate + ADP + H(+) [RHEA:24952]
